glycolysis I (from glucose 6-phosphate)

Organism: Helianthus annuus
Source: SunflowerCyc enzyme list, placed on PMN pathways by enzyme name (computationally predicted pathway/genome database)

Identifier: GLYCOLYSIS
Synonyms: Embden-Meyerhof pathway; Embden-Meyerhof-Parnas pathway; EMP pathway; glycolysis (plastidic)
Pathway class: Glycolysis
Linked pathways: pyruvate -> pyruvate decarboxylation to acetyl CoA -> Amino Acid Biosynthesis; 3-phospho-D-glycerate -> L-serine biosynthesis I; β-D-fructofuranose 6-phosphate -> D-allose degradation -> D-mannose degradation -> D-sorbitol degradation II
Evidence in the reference record: experimental

Summary (from the reference record of this pathway):
General Information: The glycolysis pathway represented here is also known as the 'Embden-Meyerhof-Parnas pathway'. First identified in yeast cells and mammalian tissue, it is now also seen as the 'central' metabolic pathway in plants, and can be found, if at least in part, in all organisms. Glycolysis has evolved as a catabolic anaerobic pathway that fulfills two essential functions: i) it oxidizes hexoses to generate ATP, reductants and pyruvate, and ii) it is an amphibolic pathway (pathway that involves both catabolism and anabolism) because it can reversibly produce hexoses from various low-molecular weight molecules. The ultimate purpose of the pathway is to convert carbon in its reduced form in storage carbohydrates (e.g. glycogen, starch and simpler carbohydrates such as sucrose, D-glucose and D-galactose). In plants, glycolysis is the predominant pathway fueling respiration (see TCA cycle II (plants and fungi)) because, unlike animal mitochondria, plant mitochondria rarely respire fatty acids. In plants, this pathway occurs in two different subcellular locations: the cytosol and plastids, which are the sites of sucrose degradation III (sucrose invertase) and starch degradation I, respectively. Whereas the plastidic glycolysis pathway (this pathway) is identical to the conventional microbial glycolysis, the cytosolic pathway (see glycolysis IV (plant cytosol)) is slightly modified. These pathways can interact with one another though the action of highly selective transporters present in the inner plastid envelope. In chloroplasts in the dark, as well as in plastids of non-photosynthetic tissues, the primary function of glycolysis I (from glucose 6-phosphate) is the degradation of starch to generate carbon skeletons, reductants and ATP for anabolic pathways such as that of fatty acid biosynthesis initiation I via pyruvate decarboxylation to acetyl CoA. In the cytosol, the same products are generated from the degradation of sucrose via glycolysis IV (plant cytosol). In developing oil seeds, phosphoenoylpyruvate derived from glycolysis IV (plant cytosol) is transported from the cytosol to plastids, where it is further converted to pyruvate then acetyl-CoA to fuel fatty acid and oil biosynthesis[PMID 17892448, 17557808]. The pathway starts with β-D-glucose 6-phosphate, which is made available from a variety of sources (in the plant plastids, it results from starch degradation I). The first committed step of glycolysis is the reversible conversion of β-D-glucose 6-phosphate into β-D-fructofuranose 6-phosphate by an hexose phosphate isomerase, which changes the pyranose configuration of glucose into the furanose configuration of fructose. The second step is catalyzed by a phosphofructokinase in the presence of ATP; this step is irreversible (in the cytosol of plants, see sucrose degradation III (sucrose invertase), an alternative enzyme uses diphosphate instead of ATP). The third step is catalyzed by an aldolase which cleaves fructose 1,6-bisphosphate into interconvertable (they are keto-enol tautomers) two three-carbon fragments: D-glyceraldehyde 3-phosphate and dihydroxyacetone phosphate. The interconversion of these tautomers is facilitated by a triose phosphate isomerase. The following reaction, which adds one phosphate residue to D-glyceraldehyde 3-phosphate to form 1,3-bisphospho-D-glycerate, is freely reversible and requires NAD+ and phosphate. The next step releases one molecule of ATP during the conversion of 1,3-bisphospho-D-glycerate into 3-phospho-D-glycerate by a Mg2+-dependent glyceraldehyde-3-phosphate kinase. The next step requires little energy change and leads to the reversible transfer of a phosphate group from the 3- to the 2-hydroxyl group of glycerate, leading to the formation of 2-phospho-D-glycerate. The removal of a molecule of water by an enolase in the presence of Mg2+ converts 2-phospho-D-glycerate into phosphoenolpyruvate (PEP). The final step of glycolysis involves the ketolization of PEP to pyruvate by a pyruvate kinase, leading to the release of a molecule of ATP. Note on the sucrose-starch relationship: Sucrose and starch biosyntheses are compartmentalized. Sucrose is synthesized in the cytosol, whereas starch is produced in the plastids. The two metabolic route intersect however at the level of 3-phospho-D-glycerate, which can be translocated across the chloroplast membrane via a 3PGA/Pi translocator.

Steps:
1. an [HPr protein]-Nπ-phospho-L-histidine [in] + D-glucopyranose [out] => D-glucopyranose 6-phosphate [in] + an [HPr]-L-histidine [in] (EC 2.7.1.199; TRANS-RXN-157; location: inner membrane (sensu Gram-negative Bacteria))
   no enzyme is linked to this step in the database
2. α-D-glucose 6-phosphate <=> β-D-fructofuranose 6-phosphate (EC 5.3.1.9; PGLUCISOM-RXN)
   enzyme: glucose-6-phosphate isomerase, encoded by HanXRQChr09g0268611, HanXRQChr09g0250891
3. ATP + β-D-fructofuranose 6-phosphate => H+ + ADP + β-D-fructofuranose 1,6-bisphosphate (EC 2.7.1.11; 6PFRUCTPHOS-RXN)
   enzyme: 6-phosphofructokinase, encoded by HanXRQChr16g0518061, HanXRQChr04g0111111, HanXRQChr07g0190021, HanXRQChr01g0005741, HanXRQChr06g0172111, HanXRQChr03g0078011, HanXRQChr08g0223231
4. β-D-fructofuranose 1,6-bisphosphate <=> glycerone phosphate + D-glyceraldehyde 3-phosphate (EC 4.1.2.13; F16ALDOLASE-RXN)
   enzyme: fructose-bisphosphate aldolase, encoded by HanXRQChr16g0529531, HanXRQChr16g0531101, HanXRQChr13g0414711, HanXRQChr13g0402651, HanXRQChr14g0432581, HanXRQChr14g0441641, HanXRQChr01g0028911, HanXRQChr17g0549641, HanXRQChr17g0567101, HanXRQChr15g0488011, HanXRQChr15g0482861, HanXRQChr15g0482871
5. glycerone phosphate <=> D-glyceraldehyde 3-phosphate (EC 5.3.1.1; TRIOSEPISOMERIZATION-RXN)
   enzyme: triose-phosphate isomerase, encoded by HanXRQChr13g0389071, HanXRQChr14g0428971, HanXRQChr17g0556391, HanXRQChr06g0184891, HanXRQChr02g0040031, HanXRQChr08g0215681
6. D-glyceraldehyde 3-phosphate + phosphate + NAD+ <=> H+ + 3-phospho-D-glyceroyl phosphate + NADH (EC 1.2.1.12; GAPOXNPHOSPHN-RXN)
   enzyme: glyceraldehyde-3-phosphate dehydrogenase, encoded by HanXRQChr16g0497871, HanXRQChr07g0206871, HanXRQChr09g0247191, HanXRQChr09g0272941, HanXRQChr05g0144801, HanXRQChr05g0141611, HanXRQChr13g0422751, HanXRQChr13g0390971, HanXRQChr12g0372271, HanXRQChr17g0562941, HanXRQChr17g0549561, HanXRQChr17g0540201, HanXRQChr17g0559241, HanXRQChr03g0066571, HanXRQChr03g0066871, HanXRQChr03g0079671, HanXRQChr03g0088231, HanXRQChr15g0490921, HanXRQChr15g0487051, HanXRQChr15g0492501, HanXRQChr15g0475141, HanXRQChr11g0321921, HanXRQChr11g0335661, HanXRQChr11g0327561, HanXRQChr11g0335651, HanXRQChr08g0207371, HanXRQChr10g0277961, HanXRQChr10g0296431
   follows step 4
7. 3-phospho-D-glyceroyl phosphate + ADP <=> 3-phospho-D-glycerate + ATP (EC 2.7.2.3; PHOSGLYPHOS-RXN)
   enzyme: phosphoglycerate kinase, encoded by HanXRQChr05g0160531, HanXRQChr13g0408831, HanXRQChr02g0053411, HanXRQChr11g0335611
8. 3-phospho-D-glycerate <=> 2-phospho-D-glycerate (EC 5.4.2.11; RXN-15513)
   enzyme: phosphoglycerate mutase, encoded by HanXRQChr04g0112961, HanXRQChr05g0162211, HanXRQChr12g0379791, HanXRQChr14g0459061, HanXRQChr08g0227731
9. 2-phospho-D-glycerate <=> phosphoenolpyruvate + H2O (EC 4.2.1.11; 2PGADEHYDRAT-RXN)
   enzyme: enolase, encoded by HanXRQChr16g0512701, HanXRQChr04g0117961, HanXRQChr09g0243361, HanXRQChr09g0267421, HanXRQChr05g0135571, HanXRQChr05g0157781, HanXRQChr05g0144751, HanXRQChr01g0012511, HanXRQChr01g0028341, HanXRQChr06g0181591, HanXRQChr02g0040111, HanXRQChr11g0351111
10. H+ + phosphoenolpyruvate + ADP => pyruvate + ATP (EC 2.7.1.40; PEPDEPHOS-RXN)
   enzyme: pyruvate kinase, encoded by HanXRQChr16g0502321, HanXRQChr16g0530021, HanXRQChr16g0514671, HanXRQChr07g0186531, HanXRQChr04g0101661, HanXRQChr07g0207121, HanXRQChr05g0147101, HanXRQChr05g0147521, HanXRQChr13g0391301, HanXRQChr13g0393381, HanXRQChr13g0393011, HanXRQChr13g0393371, HanXRQChr14g0462681, HanXRQChr14g0437131, HanXRQChr14g0462941, HanXRQChr01g0021521, HanXRQChr01g0021511, HanXRQChr01g0021491, HanXRQChr01g0028101, HanXRQChr17g0543441, HanXRQChr17g0555661, HanXRQChr03g0085681, HanXRQChr03g0086931, HanXRQChr15g0478461, HanXRQChr15g0468861, HanXRQChr15g0491551, HanXRQChr15g0494911, HanXRQChr11g0351841, HanXRQChr11g0350981, HanXRQChr08g0218131, HanXRQChr10g0296281

Alternative and reverse reactions (not steps of the forward route):
- reverse (gluconeogenic) reaction: β-D-fructofuranose 1,6-bisphosphate + H2O => β-D-fructofuranose 6-phosphate + phosphate (EC 3.1.3.11; F16BDEPHOS-RXN; location: periplasm (sensu Gram-negative Bacteria), cytosol)
   enzyme: fructose-1,6-bisphosphatase, encoded by HanXRQChr04g0124671, HanXRQChr09g0246301, HanXRQChr09g0259651, HanXRQChr05g0161541, HanXRQChr13g0418561, HanXRQChr01g0003321, HanXRQChr06g0176631, HanXRQChr10g0279051
- reverse (gluconeogenic) reaction: H2O + pyruvate + ATP <=> 2 H+ + phosphate + phosphoenolpyruvate + AMP (EC 2.7.9.2; PEPSYNTH-RXN)
   no enzyme is linked to this step in the database
- alternative to step 8: 3-phospho-D-glycerate <=> 2-phospho-D-glycerate (EC 5.4.2.12; 3PGAREARR-RXN)
   enzyme: 2,3-bisphosphoglycerate-independent phosphoglycerate mutase, encoded by HanXRQChr07g0200151, HanXRQChr01g0000311, HanXRQChr17g0560661, HanXRQChr17g0559871, HanXRQChr06g0177151, HanXRQChr03g0088301, HanXRQChr03g0070911, HanXRQChr03g0070931, HanXRQChr15g0464621, HanXRQChr11g0329261, HanXRQChr10g0286701

Genes (126): HanXRQChr04g0124671, HanXRQChr09g0246301, HanXRQChr09g0259651, HanXRQChr05g0161541, HanXRQChr13g0418561, HanXRQChr01g0003321, HanXRQChr06g0176631, HanXRQChr10g0279051, HanXRQChr09g0268611, HanXRQChr09g0250891, HanXRQChr16g0518061, HanXRQChr04g0111111, HanXRQChr07g0190021, HanXRQChr01g0005741, HanXRQChr06g0172111, HanXRQChr03g0078011, HanXRQChr08g0223231, HanXRQChr16g0529531, HanXRQChr16g0531101, HanXRQChr13g0414711, HanXRQChr13g0402651, HanXRQChr14g0432581, HanXRQChr14g0441641, HanXRQChr01g0028911, HanXRQChr17g0549641, HanXRQChr17g0567101, HanXRQChr15g0488011, HanXRQChr15g0482861, HanXRQChr15g0482871, HanXRQChr13g0389071, HanXRQChr14g0428971, HanXRQChr17g0556391, HanXRQChr06g0184891, HanXRQChr02g0040031, HanXRQChr08g0215681, HanXRQChr16g0497871, HanXRQChr07g0206871, HanXRQChr09g0247191, HanXRQChr09g0272941, HanXRQChr05g0144801, HanXRQChr05g0141611, HanXRQChr13g0422751, HanXRQChr13g0390971, HanXRQChr12g0372271, HanXRQChr17g0562941, HanXRQChr17g0549561, HanXRQChr17g0540201, HanXRQChr17g0559241, HanXRQChr03g0066571, HanXRQChr03g0066871, HanXRQChr03g0079671, HanXRQChr03g0088231, HanXRQChr15g0490921, HanXRQChr15g0487051, HanXRQChr15g0492501, HanXRQChr15g0475141, HanXRQChr11g0321921, HanXRQChr11g0335661, HanXRQChr11g0327561, HanXRQChr11g0335651, HanXRQChr08g0207371, HanXRQChr10g0277961, HanXRQChr10g0296431, HanXRQChr05g0160531, HanXRQChr13g0408831, HanXRQChr02g0053411, HanXRQChr11g0335611, HanXRQChr04g0112961, HanXRQChr05g0162211, HanXRQChr12g0379791, HanXRQChr14g0459061, HanXRQChr08g0227731, HanXRQChr07g0200151, HanXRQChr01g0000311, HanXRQChr17g0560661, HanXRQChr17g0559871, HanXRQChr06g0177151, HanXRQChr03g0088301, HanXRQChr03g0070911, HanXRQChr03g0070931, HanXRQChr15g0464621, HanXRQChr11g0329261, HanXRQChr10g0286701, HanXRQChr16g0512701, HanXRQChr04g0117961, HanXRQChr09g0243361, HanXRQChr09g0267421, HanXRQChr05g0135571, HanXRQChr05g0157781, HanXRQChr05g0144751, HanXRQChr01g0012511, HanXRQChr01g0028341, HanXRQChr06g0181591, HanXRQChr02g0040111, HanXRQChr11g0351111, HanXRQChr16g0502321, HanXRQChr16g0530021, HanXRQChr16g0514671, HanXRQChr07g0186531, HanXRQChr04g0101661, HanXRQChr07g0207121, HanXRQChr05g0147101, HanXRQChr05g0147521, HanXRQChr13g0391301, HanXRQChr13g0393381, HanXRQChr13g0393011, HanXRQChr13g0393371, HanXRQChr14g0462681, HanXRQChr14g0437131, HanXRQChr14g0462941, HanXRQChr01g0021521, HanXRQChr01g0021511, HanXRQChr01g0021491, HanXRQChr01g0028101, HanXRQChr17g0543441, HanXRQChr17g0555661, HanXRQChr03g0085681, HanXRQChr03g0086931, HanXRQChr15g0478461, HanXRQChr15g0468861, HanXRQChr15g0491551, HanXRQChr15g0494911, HanXRQChr11g0351841, HanXRQChr11g0350981, HanXRQChr08g0218131, HanXRQChr10g0296281
